Organism: Dokdonia 4H-3-7-5, genome GCF_000212355.1 (Bacteroidota); 8 of 12 orthologous groups of one pathway present.

- MenF, Isochorismate synthase (COG1169; EC 5.4.4.2): KRODI_RS10805 (WP_013751642.1, 377 aa)
  chorismate = isochorismate
- MenD, 2-succinyl-5-enolpyruvyl-6-hydroxy-3-cyclohexene-1-carboxylate synthase (COG1165; EC 2.2.1.9): KRODI_RS10810 (WP_041295685.1, 572 aa)
  isochorismate + 2-oxoglutarate + H(+) = 5-enolpyruvoyl-6-hydroxy-2-succinyl-cyclohex-3-ene-1-carboxylate + CO2
- MenH, 2-succinyl-6-hydroxy-2,4-cyclohexadiene-1-carboxylate synthase (COG0596; EC 4.2.99.20): KRODI_RS00775 (WP_013749655.1, 222 aa), KRODI_RS01480 (WP_013749796.1, 287 aa), KRODI_RS04160 (WP_013750321.1, 254 aa), KRODI_RS07535 (WP_013750997.1, 262 aa), KRODI_RS09410 (WP_013751372.1, 254 aa), KRODI_RS12870 (WP_013752047.1, 278 aa)
  5-enolpyruvoyl-6-hydroxy-2-succinyl-cyclohex-3-ene-1-carboxylate = (1R,6R)-6-hydroxy-2-succinyl-cyclohexa-2,4-diene-1-carboxylate + pyruvate
- MenE/FadK, O-succinylbenzoic acid-CoA ligase (COG0318; EC 6.2.1.26): KRODI_RS01435 (WP_013749788.1, 364 aa)
  2-succinylbenzoate + ATP + CoA = 2-succinylbenzoyl-CoA + AMP + diphosphate
- MenB, 1,4-dihydroxy-2-naphthoyl-CoA synthase (COG0447; EC 4.1.3.36): KRODI_RS10835 (WP_013751648.1, 279 aa)
  2-succinylbenzoyl-CoA + H(+) = 1,4-dihydroxy-2-naphthoyl-CoA + H2O
- FadM, 1,4-dihydroxy-2-naphthoyl-CoA hydrolase (COG0824; EC 3.1.2.28): KRODI_RS04920 (WP_013750477.1, 141 aa), KRODI_RS06465 (WP_013750787.1, 157 aa), KRODI_RS15000 (WP_013752476.1, 130 aa)
  1,4-dihydroxy-2-naphthoyl-CoA + H2O = 1,4-dihydroxy-2-naphthoate + CoA + H(+)
- MenA, 1,4-dihydroxy-2-naphthoate polyprenyltransferase (COG1575; EC 2.5.1.74): KRODI_RS10740 (WP_013751629.1, 300 aa)
  an all-trans-polyprenyl diphosphate + 1,4-dihydroxy-2-naphthoate + H(+) = a 2-demethylmenaquinol + CO2 + diphosphate
- Add, 6-amino-6-deoxyfutalosine deaminase (COG1816; EC 3.5.4.40): KRODI_RS08150 (WP_013751122.1, 340 aa)
  6-amino-6-deoxyfutalosine + H2O + H(+) = futalosine + NH4(+)
Not found in this genome: MenC (COG1441), MqnA (COG1427), MtnN (COG0775), MqnD (COG2107)

Pathway or system: Menaquinone biosynthesis.
